Cellular respiration > tricarboxylic acid cycle > succinate dehydrogenase complex > components > membrane-anchor component SDH4
Lolium perenne, MapMan bin assignment (PLAZA 5.0)

Identifier: 2.3.6.1.4
Parent bin: Cellular respiration > tricarboxylic acid cycle > succinate dehydrogenase complex > components

Genes assigned to this bin (2):
- V3.Lp_chr1_0G13644
- V3.Lp_chr3_0G23406
